D-alanine biosynthesis in Corynebacterium incognitum

Class: Amino-acid biosynthesis. Proteins placed by automatic annotation (unreviewed entries).

Sub-pathway: D-alanine from L-alanine
Step 1 of 1: alanine racemase (EC 5.1.1.1). Genes: H0194_07715 (A0A7G7CMZ8)
  L-alanine = D-alanine [RHEA:20249]
